Glycolate biosynthesis in Methylotenera oryzisoli

Class: Organic acid metabolism. Proteins placed by automatic annotation (unreviewed entries).

Sub-pathway: glycolate from 2-phosphoglycolate
Step 1 of 1: phosphoglycolate phosphatase (EC 3.1.3.18). Genes: C3Y98_03295 (A0A4Y9VTI3)
  2-phosphoglycolate + H2O = glycolate + phosphate [RHEA:14369]
